Regulon: OB01G48600 targets
Species: Oryza brachyantha
Database: PlantRegMap
Method: promoter scan with the factor's binding motif, no further support

Genes with the motif in their promoter (160):
OB07G32150 OB01G36510 OB05G21470 OB06G28420 OB01G28100 OB09G25310 OB03G30880 OB0053G10070 OB04G25050 OB06G15430 OB08G17680 OB09G19780 OB06G25610 OB06G13450 OB04G24940 OB01G33070 OB02G28100 OB01G32870 OB07G11880 OB07G19620 OB01G48330 EPlOBRG00000001859 OB01G10530 OB06G14970 OB08G11180
OB05G31670 OB09G20940 OB02G12690 OB09G15720 OB04G32510 OB02G40860 OB06G35060 OB02G27000 OB05G26100 OB02G42680 OB03G25540 OB08G22330 OB05G24010 EPlOBRG00000000116 OB06G13230 OB06G22110 OB03G29530 OB05G14530 OB02G41890 OB03G22940 OB06G22810 OB06G33090 OB05G16480 OB10G16820 OB07G12800
OB09G19570 OB04G35810 OB02G25310 OB08G18560 OB0209G10040 OB06G19140 OB10G19030 OB08G10950 OB04G19330 OB02G12960 OB10G10110 OB09G17660 OB12G13600 OB02G18890 OB07G32690 OB08G28160 OB10G18520 OB04G13560 OB02G43880 OB01G13520 OB01G20340 OB08G28930 OB02G42380 OB05G27790 OB01G27990
OB01G34890 OB02G42940 OB06G19160 OB08G17250 OB05G31530 OB12G26340 OB11G20350 OB08G23920 OB12G12650 OB11G23950 EPlOBRG00000001241 OB02G26990 OB02G35300 OB03G41640 OB11G25580 OB04G29420 OB01G22270 OB01G52700 OB05G30510 OB12G22820 OB06G27490 OB10G10060 OB06G19470 OB02G12850 OB05G27530
OB05G10070 OB03G42570 OB01G39850 OB01G45360 OB04G14410 OB06G12890 OB07G17770 OB10G24950 OB08G19940 OB06G17080 OB02G31750 OB03G10920 OB05G21110 OB11G26190 OB06G25390 OB02G23160 OB01G36960 OB04G29710 OB12G18030 OB09G10890 OB12G20170 OB08G10070 OB01G29540 OB09G16760 OB04G19580
OB01G26250 OB04G16870 OB02G34720 OB07G14090 OB12G23870 OB11G19040 OB11G21200 OB01G42850 OB07G31430 OB05G16520 OB02G17930 OB04G26980 OB02G45410 OB12G19780 OB06G13240 OB09G13600 OB02G30190 OB03G16630 OB02G40560 OB10G18510 OB01G54500 OB03G36050 OB07G10890 OB03G10820 OB05G28150
OB01G53980 OB02G20360 OB01G21220 OB05G35740 OB06G24090 OB06G24120 OB06G25010 OB03G25750 OB07G26690 OB04G34180
